MapMan bin: Photosynthesis > photophosphorylation > photosystem I > PS-I complex > component PsaH
Species: Chara braunii
Database: MapMan bin assignment (PLAZA 5.0)
Identifier: 1.1.4.2.8
Parent bin: Photosynthesis > photophosphorylation > photosystem I > PS-I complex

Genes assigned to this bin (1):
- CBR_g31512
